5-phospho-alpha-D-ribose 1-diphosphate biosynthesis in Thermomonospora curvata DSM 43183

Class: Metabolic intermediate biosynthesis. Proteins placed by automatic annotation (unreviewed entries).

Sub-pathway: 5-phospho-alpha-D-ribose 1-diphosphate from D-ribose 5-phosphate (route I)
Step 1 of 1: ribose-phosphate diphosphokinase (EC 2.7.6.1). Genes: prs (Tcur_0998, D1A7J5)
  D-ribose 5-phosphate + ATP = 5-phospho-alpha-D-ribose 1-diphosphate + AMP + H(+) [RHEA:15609]
